One subsystem of AGORA2 Prevotella oris F0302, a genome-scale metabolic model of Prevotella oris F0302, version 2.01: 4 reactions and 3 genes.
Reactions are grouped by the subsystem they have in other AGORA2 strains.

reaction | equation | compartment | EC | gene rule | PMID
hydroxymethylpyrimidine kinase (ATP) | 4-Amino-5-hydroxymethyl-2-methylpyrimidine + ATP => 4-Amino-2-methyl-5-phosphomethylpyrimidine + ADP + proton | cytoplasm | 2.7.1.49 | HMPREF0971_RS05740 | -
phosphomethylpyrimidine kinase | 4-Amino-2-methyl-5-phosphomethylpyrimidine + ATP => 2-Methyl-4-amino-5-hydroxymethylpyrimidine diphosphate + ADP | cytoplasm | 2.7.4.7 | HMPREF0971_RS05740 | -
Thiamin Pyrophosphokinase (Ec 2.7.6.2) | ATP + Thiamin => AMP + proton + Thiamine diphosphate | cytoplasm | 2.7.6.2 | HMPREF0971_RS02060 | -
thiamine-phosphate kinase | ATP + Thiamin monophosphate => ADP + Thiamine diphosphate | cytoplasm | 2.7.4.16 | HMPREF0971_RS04840 | -

Subsystem: Thiamine metabolism